Glutathione metabolism in Flavobacterium hiemivividum

Class: Sulfur metabolism. Proteins placed by automatic annotation (unreviewed entries).

Member: glutathione gamma-glutamate hydrolase (EC 3.4.19.13); gamma-glutamyltransferase (EC 2.3.2.2). Genes: ggt (E0F98_12485, A0A4R5CVT7)
  glutathione + H2O = L-cysteinylglycine + L-glutamate [RHEA:28807]
  an N-terminal (5-L-glutamyl)-[peptide] + an alpha-amino acid = 5-L-glutamyl amino acid + an N-terminal L-alpha-aminoacyl-[peptide] [RHEA:23904]
  an S-substituted glutathione + H2O = an S-substituted L-cysteinylglycine + L-glutamate [RHEA:59468]
